Cell cycle organisation > organelle division > plastid division > peptidoglycan system > UDP-N-acetylmuramic acid pentapeptide formation > enzyme MurF
Ananas comosus, MapMan bin assignment (PLAZA 5.0)

Identifier: 13.6.1.8.2.4
Parent bin: Cell cycle organisation > organelle division > plastid division > peptidoglycan system > UDP-N-acetylmuramic acid pentapeptide formation

Genes assigned to this bin (1):
- Aco019296
